Biotin biosynthesis in Candidatus Methanoplasma termitum MpT1

Genome GCF_000800805.1 (Thermoplasmatota); 2 of 8 orthologous groups present.

- UbiE, Ubiquinone/menaquinone biosynthesis C-methylase UbiE/MenG (COG2226): Mpt1_RS02045 (WP_048111633.1, 251 aa), Mpt1_RS02765 (WP_048111888.1, 207 aa), Mpt1_RS07100 (WP_048113480.1, 363 aa)
- BioB, Biotin synthase (COG0502; EC 2.8.1.6): Mpt1_RS02805 (WP_048111905.1, 353 aa), Mpt1_RS03255 (WP_048112107.1, 343 aa)
  (4R,5S)-dethiobiotin + (sulfur carrier)-SH + 2 reduced [2Fe-2S]-[ferredoxin] + 2 S-adenosyl-L-methionine = (sulfur carrier)-H + biotin + 2 5'-deoxyadenosine + 2 L-methionine + 2 oxidized [2Fe-2S]-[ferredoxin]
Not found in this genome: CypX (COG2124), BioW (COG1424), BioF (COG0156), BioA (COG0161), BioD (COG0132), BirA2 (COG0340)
